MapMan bin: Protein modification > glycosylation > N-linked glycosylation > dolichol-phosphate biosynthesis > dehydro-dolichyl diphosphate synthase (DPS)
Species: Panicum hallii
Database: MapMan bin assignment (PLAZA 5.0)
Identifier: 18.1.1.1.2
Parent bin: Protein modification > glycosylation > N-linked glycosylation > dolichol-phosphate biosynthesis

Genes assigned to this bin (3):
- Pahal.3G052500
- Pahal.3G052600
- Pahal.5G083800
